L-alanine degradation via transaminase pathway in Echinococcus multilocularis

Class: Amino-acid degradation. Proteins placed by automatic annotation (unreviewed entries).

Sub-pathway: pyruvate from L-alanine
Step 1 of 1: alanine transaminase (EC 2.6.1.2). Genes: EmuJ_000317500 (A0A068XV98), EmuJ_000475400 (A0A068Y5S3)
  L-alanine + 2-oxoglutarate = pyruvate + L-glutamate [RHEA:19453]
